One subsystem of AGORA2 Staphylococcus aureus ST228 18412, a genome-scale metabolic model of Staphylococcus aureus ST228 18412, version 2.01: 179 reactions and 111 genes.

1. Demand for ATP, Cytosolic
   ATP + H2O => ADP + H+ + phosphate  (cytosol)
   MetaNetX MNXR892

2. DNA replication
   => DNA replication  (cytosol)
   Genes: Staphylococcus_aureus_ST228_18412__.RAST.CDS.1462 and unknown gene and Staphylococcus_aureus_ST228_18412__.RAST.CDS.433 and Staphylococcus_aureus_ST228_18412__.RAST.CDS.1 and Staphylococcus_aureus_ST228_18412__.RAST.CDS.2 and Staphylococcus_aureus_ST228_18412__.RAST.CDS.1557 and Staphylococcus_aureus_ST228_18412__.RAST.CDS.1575 and Staphylococcus_aureus_ST228_18412__.RAST.CDS.6 and unknown gene and Staphylococcus_aureus_ST228_18412__.RAST.CDS.5 and Staphylococcus_aureus_ST228_18412__.RAST.CDS.1120 and Staphylococcus_aureus_ST228_18412__.RAST.CDS.1369 and Staphylococcus_aureus_ST228_18412__.RAST.CDS.1104 and Staphylococcus_aureus_ST228_18412__.RAST.CDS.1082 and Staphylococcus_aureus_ST228_18412__.RAST.CDS.1346 and Staphylococcus_aureus_ST228_18412__.RAST.CDS.1228 and Staphylococcus_aureus_ST228_18412__.RAST.CDS.1229 and Staphylococcus_aureus_ST228_18412__.RAST.CDS.427 and (Staphylococcus_aureus_ST228_18412__.RAST.CDS.1943 or Staphylococcus_aureus_ST228_18412__.RAST.CDS.336 or Staphylococcus_aureus_ST228_18412__.RAST.CDS.1865) and Staphylococcus_aureus_ST228_18412__.RAST.CDS.1778 and Staphylococcus_aureus_ST228_18412__.RAST.CDS.1779 and Staphylococcus_aureus_ST228_18412__.RAST.CDS.1370 and Staphylococcus_aureus_ST228_18412__.RAST.CDS.1438

3. Protein biosynthesis
   => Protein biosynthesis  (cytosol)
   Genes: Staphylococcus_aureus_ST228_18412__.RAST.CDS.2087 and Staphylococcus_aureus_ST228_18412__.RAST.CDS.2096 and Staphylococcus_aureus_ST228_18412__.RAST.CDS.1061 and Staphylococcus_aureus_ST228_18412__.RAST.CDS.2103 and Staphylococcus_aureus_ST228_18412__.RAST.CDS.2101 and Staphylococcus_aureus_ST228_18412__.RAST.CDS.1004 and Staphylococcus_aureus_ST228_18412__.RAST.CDS.2574 and Staphylococcus_aureus_ST228_18412__.RAST.CDS.1521 and Staphylococcus_aureus_ST228_18412__.RAST.CDS.496 and Staphylococcus_aureus_ST228_18412__.RAST.CDS.1773 and Staphylococcus_aureus_ST228_18412__.RAST.CDS.2085 and Staphylococcus_aureus_ST228_18412__.RAST.CDS.1505 and Staphylococcus_aureus_ST228_18412__.RAST.CDS.993 and Staphylococcus_aureus_ST228_18412__.RAST.CDS.2100 and Staphylococcus_aureus_ST228_18412__.RAST.CDS.1504 and Staphylococcus_aureus_ST228_18412__.RAST.CDS.2080 and Staphylococcus_aureus_ST228_18412__.RAST.CDS.1556 and Staphylococcus_aureus_ST228_18412__.RAST.CDS.1461 and Staphylococcus_aureus_ST228_18412__.RAST.CDS.2079 and Staphylococcus_aureus_ST228_18412__.RAST.CDS.491 and Staphylococcus_aureus_ST228_18412__.RAST.CDS.560 and Staphylococcus_aureus_ST228_18412__.RAST.CDS.2086 and Staphylococcus_aureus_ST228_18412__.RAST.CDS.2092 and Staphylococcus_aureus_ST228_18412__.RAST.CDS.2076 and Staphylococcus_aureus_ST228_18412__.RAST.CDS.1094 and Staphylococcus_aureus_ST228_18412__.RAST.CDS.1003 and Staphylococcus_aureus_ST228_18412__.RAST.CDS.1775 and Staphylococcus_aureus_ST228_18412__.RAST.CDS.1111 and Staphylococcus_aureus_ST228_18412__.RAST.CDS.1126 and Staphylococcus_aureus_ST228_18412__.RAST.CDS.2104 and (Staphylococcus_aureus_ST228_18412__.RAST.CDS.1210 or Staphylococcus_aureus_ST228_18412__.RAST.CDS.485 or Staphylococcus_aureus_ST228_18412__.RAST.CDS.1427) and (Staphylococcus_aureus_ST228_18412__.RAST.CDS.2090 or Staphylococcus_aureus_ST228_18412__.RAST.CDS.1211) and Staphylococcus_aureus_ST228_18412__.RAST.CDS.9 and Staphylococcus_aureus_ST228_18412__.RAST.CDS.2095 and Staphylococcus_aureus_ST228_18412__.RAST.CDS.1086 and Staphylococcus_aureus_ST228_18412__.RAST.CDS.489 and Staphylococcus_aureus_ST228_18412__.RAST.CDS.1602 and Staphylococcus_aureus_ST228_18412__.RAST.CDS.1144 and unknown gene and Staphylococcus_aureus_ST228_18412__.RAST.CDS.2093 and Staphylococcus_aureus_ST228_18412__.RAST.CDS.2088 and unknown gene and Staphylococcus_aureus_ST228_18412__.RAST.CDS.1592 and Staphylococcus_aureus_ST228_18412__.RAST.CDS.1774 and Staphylococcus_aureus_ST228_18412__.RAST.CDS.1493 and Staphylococcus_aureus_ST228_18412__.RAST.CDS.1631 and Staphylococcus_aureus_ST228_18412__.RAST.CDS.1553 and Staphylococcus_aureus_ST228_18412__.RAST.CDS.478 and Staphylococcus_aureus_ST228_18412__.RAST.CDS.2099 and Staphylococcus_aureus_ST228_18412__.RAST.CDS.863 and Staphylococcus_aureus_ST228_18412__.RAST.CDS.439 and Staphylococcus_aureus_ST228_18412__.RAST.CDS.1451 and Staphylococcus_aureus_ST228_18412__.RAST.CDS.467 and Staphylococcus_aureus_ST228_18412__.RAST.CDS.1519 and Staphylococcus_aureus_ST228_18412__.RAST.CDS.2091 and Staphylococcus_aureus_ST228_18412__.RAST.CDS.2078 and Staphylococcus_aureus_ST228_18412__.RAST.CDS.490 and Staphylococcus_aureus_ST228_18412__.RAST.CDS.1328 and Staphylococcus_aureus_ST228_18412__.RAST.CDS.15 and Staphylococcus_aureus_ST228_18412__.RAST.CDS.1552 and Staphylococcus_aureus_ST228_18412__.RAST.CDS.1966 and unknown gene and Staphylococcus_aureus_ST228_18412__.RAST.CDS.1537 and Staphylococcus_aureus_ST228_18412__.RAST.CDS.2094 and Staphylococcus_aureus_ST228_18412__.RAST.CDS.1108 and Staphylococcus_aureus_ST228_18412__.RAST.CDS.497 and Staphylococcus_aureus_ST228_18412__.RAST.CDS.335 and Staphylococcus_aureus_ST228_18412__.RAST.CDS.459 and Staphylococcus_aureus_ST228_18412__.RAST.CDS.337 and Staphylococcus_aureus_ST228_18412__.RAST.CDS.2097 and Staphylococcus_aureus_ST228_18412__.RAST.CDS.480 and Staphylococcus_aureus_ST228_18412__.RAST.CDS.2071 and Staphylococcus_aureus_ST228_18412__.RAST.CDS.2098 and Staphylococcus_aureus_ST228_18412__.RAST.CDS.2089 and Staphylococcus_aureus_ST228_18412__.RAST.CDS.2070 and Staphylococcus_aureus_ST228_18412__.RAST.CDS.2084 and Staphylococcus_aureus_ST228_18412__.RAST.CDS.2102

4. RNA transcription
   => RNA transcription  (cytosol)
   Genes: Staphylococcus_aureus_ST228_18412__.RAST.CDS.1331 and Staphylococcus_aureus_ST228_18412__.RAST.CDS.2077 and Staphylococcus_aureus_ST228_18412__.RAST.CDS.2573 and Staphylococcus_aureus_ST228_18412__.RAST.CDS.1437 and unknown gene and Staphylococcus_aureus_ST228_18412__.RAST.CDS.1137 and Staphylococcus_aureus_ST228_18412__.RAST.CDS.493 and Staphylococcus_aureus_ST228_18412__.RAST.CDS.494 and unknown gene and Staphylococcus_aureus_ST228_18412__.RAST.CDS.1110 and Staphylococcus_aureus_ST228_18412__.RAST.CDS.18 and Staphylococcus_aureus_ST228_18412__.RAST.CDS.19 and Staphylococcus_aureus_ST228_18412__.RAST.CDS.1103

Boundary reactions, cytosol, leaves the system: 4-Hydroxy-benzyl alcohol; 5-deoxyribose; 5-Methylthio-D-ribose; S-Adenosyl-4-methylthio-2-oxobutanoate; Hydroquinone; Sodium; Biotin; 5-Deoxyadenosine; KDO(2)-lipid IV(A) with laurate; teichuronic acid (GlcA + GalNac, 45 repeating unit).

Boundary reactions, cytosol, both ways: 4,5-dihydroxy-2,3-pentanedione; Produced biomass; Peptidoglycan polymer (n-1 subunits); Sulfur.

Boundary reactions, extracellular space, both ways: 2-Oxobutanoate; 4-Amino-5-hydroxymethyl-2-methylpyrimidine; 5-Aminosalicylic Acid (Mesalamine); Acetate; N-Acetyl-5-Aminosalicylic Acid; Acetaldehyde; N-acetyl-D-glucosamine; N-Acetylisoniazid; N-acetylneuraminate; (R)-Acetoin; Adenine; Adenosine; Adenosylcobalamin; 2-Oxoglutarate; D-alanine; L-alanine; L-alanyl-L-aspartate; L-alanyl-L-glutamine; L-alanyl-L-glutamate; L-alanylglycine; L-alanyl-L-histidine; L-alanyl-L-leucine; L-alanyl-L-threonine; L-arabinose; Arbutin; L-arginine; Arsenobetaine; arsenite; arsenate; L-aspartate; Biotin; benzoate; Benzamide; calcium(2+); Cob(I)alamin; Cadmium; L-cysteinylglycine; Choline; Choline sulfate; Citrate; Chloride; Carbon dioxide; Co2+; L-Carnitine; crotonobetaine; Cu2+; L-cysteine; Cytidine; 2-deoxyadenosine; Deoxycytidine; Gemcitabine; 2,2-Difluorodeoxyuridine; Deoxyguanosine; Diacetyl; Deoxyinosine; 2-deoxy-D-ribose; Deoxyuridine; Ethanol; formaldehyde; Fe2+; Fe3+; Ferrichrome; Formate; D-Fructose; L-Fucose 1-phosphate; D-Glucose 6-phosphate; D-Galactose; galactitol; D-Glucosamine; gamma-butyrobetaine; D-glucose; D-gluconate; L-glutamine; L-glutamate; Glycine; Glycyl-L-asparagine; Glycyl-L-aspartate; glycine betaine; Glycerol; Glycerol 3-phosphate; Gly-Cys; Glycyl-L-glutamine; Glycyl-L-glutamate; Glycylleucine; Glycyl-L-methionine; Glycylphenylalanine; Glycylproline; Glycyl-L-tyrosine; proton; Water; Hydrogen sulfide; Hg2+; L-histidine; L-isoleucine; Inosine; Isoniazid; potassium; D-lactate; L-lactate; Lactose; L-leucine; L-lysine; L-malate; Maltose; Maltohexaose; maltotriose; D-Mannose; D-Mannose 6-phosphate; methanol; D-Methionine; L-methionine; L-methionyl-L-alanine; L-methionine-R-sulfoxide; L-Methionine Sulfoxide; magnesium; Mn2+; D-Mannitol; Menaquinone 7; Menaquinone 8; Sodium; Nicotinate; Nicotinamide; Ammonium; nickel; Nitrite; Nitrate; O2; octadecanoate (n-C18:0); Ornithine; Lead; Protoheme; hydrogenphosphate; Pimelate; (R)-Pantothenate; Diphosphate; L-proline; Putrescine; R406; R788 (Fostamatinib); D-ribose; Riboflavin; Salicin; D-glucitol; D-serine; L-serine; Siroheme; sulfate; Spermidine; Succinate; Sucrose.

Boundary reactions, extracellular space, both ways: Thiamin; Thymidine; trimethylamine; Trimethylamine N-oxide; Trehalose; uracil; Urea; Uridine; L-valine; Xanthine; Zinc.

Genes: Staphylococcus_aureus_ST228_18412__.RAST.CDS.1462, Staphylococcus_aureus_ST228_18412__.RAST.CDS.433, Staphylococcus_aureus_ST228_18412__.RAST.CDS.1, Staphylococcus_aureus_ST228_18412__.RAST.CDS.2, Staphylococcus_aureus_ST228_18412__.RAST.CDS.1557, Staphylococcus_aureus_ST228_18412__.RAST.CDS.1575, Staphylococcus_aureus_ST228_18412__.RAST.CDS.6, Staphylococcus_aureus_ST228_18412__.RAST.CDS.5, Staphylococcus_aureus_ST228_18412__.RAST.CDS.1120, Staphylococcus_aureus_ST228_18412__.RAST.CDS.1369, Staphylococcus_aureus_ST228_18412__.RAST.CDS.1104, Staphylococcus_aureus_ST228_18412__.RAST.CDS.1082, Staphylococcus_aureus_ST228_18412__.RAST.CDS.1346, Staphylococcus_aureus_ST228_18412__.RAST.CDS.1228, Staphylococcus_aureus_ST228_18412__.RAST.CDS.1229, Staphylococcus_aureus_ST228_18412__.RAST.CDS.427, Staphylococcus_aureus_ST228_18412__.RAST.CDS.1943, Staphylococcus_aureus_ST228_18412__.RAST.CDS.336, Staphylococcus_aureus_ST228_18412__.RAST.CDS.1865, Staphylococcus_aureus_ST228_18412__.RAST.CDS.1778, Staphylococcus_aureus_ST228_18412__.RAST.CDS.1779, Staphylococcus_aureus_ST228_18412__.RAST.CDS.1370, Staphylococcus_aureus_ST228_18412__.RAST.CDS.1438, Staphylococcus_aureus_ST228_18412__.RAST.CDS.2087, Staphylococcus_aureus_ST228_18412__.RAST.CDS.2096, Staphylococcus_aureus_ST228_18412__.RAST.CDS.1061, Staphylococcus_aureus_ST228_18412__.RAST.CDS.2103, Staphylococcus_aureus_ST228_18412__.RAST.CDS.2101, Staphylococcus_aureus_ST228_18412__.RAST.CDS.1004, Staphylococcus_aureus_ST228_18412__.RAST.CDS.2574, Staphylococcus_aureus_ST228_18412__.RAST.CDS.1521, Staphylococcus_aureus_ST228_18412__.RAST.CDS.496, Staphylococcus_aureus_ST228_18412__.RAST.CDS.1773, Staphylococcus_aureus_ST228_18412__.RAST.CDS.2085, Staphylococcus_aureus_ST228_18412__.RAST.CDS.1505, Staphylococcus_aureus_ST228_18412__.RAST.CDS.993, Staphylococcus_aureus_ST228_18412__.RAST.CDS.2100, Staphylococcus_aureus_ST228_18412__.RAST.CDS.1504, Staphylococcus_aureus_ST228_18412__.RAST.CDS.2080, Staphylococcus_aureus_ST228_18412__.RAST.CDS.1556, Staphylococcus_aureus_ST228_18412__.RAST.CDS.1461, Staphylococcus_aureus_ST228_18412__.RAST.CDS.2079, Staphylococcus_aureus_ST228_18412__.RAST.CDS.491, Staphylococcus_aureus_ST228_18412__.RAST.CDS.560, Staphylococcus_aureus_ST228_18412__.RAST.CDS.2086, Staphylococcus_aureus_ST228_18412__.RAST.CDS.2092, Staphylococcus_aureus_ST228_18412__.RAST.CDS.2076, Staphylococcus_aureus_ST228_18412__.RAST.CDS.1094, Staphylococcus_aureus_ST228_18412__.RAST.CDS.1003, Staphylococcus_aureus_ST228_18412__.RAST.CDS.1775, Staphylococcus_aureus_ST228_18412__.RAST.CDS.1111, Staphylococcus_aureus_ST228_18412__.RAST.CDS.1126, Staphylococcus_aureus_ST228_18412__.RAST.CDS.2104, Staphylococcus_aureus_ST228_18412__.RAST.CDS.1210, Staphylococcus_aureus_ST228_18412__.RAST.CDS.485, Staphylococcus_aureus_ST228_18412__.RAST.CDS.1427, Staphylococcus_aureus_ST228_18412__.RAST.CDS.2090, Staphylococcus_aureus_ST228_18412__.RAST.CDS.1211, Staphylococcus_aureus_ST228_18412__.RAST.CDS.9, Staphylococcus_aureus_ST228_18412__.RAST.CDS.2095, Staphylococcus_aureus_ST228_18412__.RAST.CDS.1086, Staphylococcus_aureus_ST228_18412__.RAST.CDS.489, Staphylococcus_aureus_ST228_18412__.RAST.CDS.1602, Staphylococcus_aureus_ST228_18412__.RAST.CDS.1144, Staphylococcus_aureus_ST228_18412__.RAST.CDS.2093, Staphylococcus_aureus_ST228_18412__.RAST.CDS.2088, Staphylococcus_aureus_ST228_18412__.RAST.CDS.1592, Staphylococcus_aureus_ST228_18412__.RAST.CDS.1774, Staphylococcus_aureus_ST228_18412__.RAST.CDS.1493, Staphylococcus_aureus_ST228_18412__.RAST.CDS.1631, Staphylococcus_aureus_ST228_18412__.RAST.CDS.1553, Staphylococcus_aureus_ST228_18412__.RAST.CDS.478, Staphylococcus_aureus_ST228_18412__.RAST.CDS.2099, Staphylococcus_aureus_ST228_18412__.RAST.CDS.863, Staphylococcus_aureus_ST228_18412__.RAST.CDS.439, Staphylococcus_aureus_ST228_18412__.RAST.CDS.1451, Staphylococcus_aureus_ST228_18412__.RAST.CDS.467, Staphylococcus_aureus_ST228_18412__.RAST.CDS.1519, Staphylococcus_aureus_ST228_18412__.RAST.CDS.2091, Staphylococcus_aureus_ST228_18412__.RAST.CDS.2078, Staphylococcus_aureus_ST228_18412__.RAST.CDS.490, Staphylococcus_aureus_ST228_18412__.RAST.CDS.1328, Staphylococcus_aureus_ST228_18412__.RAST.CDS.15, Staphylococcus_aureus_ST228_18412__.RAST.CDS.1552, Staphylococcus_aureus_ST228_18412__.RAST.CDS.1966, Staphylococcus_aureus_ST228_18412__.RAST.CDS.1537, Staphylococcus_aureus_ST228_18412__.RAST.CDS.2094, Staphylococcus_aureus_ST228_18412__.RAST.CDS.1108, Staphylococcus_aureus_ST228_18412__.RAST.CDS.497, Staphylococcus_aureus_ST228_18412__.RAST.CDS.335, Staphylococcus_aureus_ST228_18412__.RAST.CDS.459, Staphylococcus_aureus_ST228_18412__.RAST.CDS.337, Staphylococcus_aureus_ST228_18412__.RAST.CDS.2097, Staphylococcus_aureus_ST228_18412__.RAST.CDS.480, Staphylococcus_aureus_ST228_18412__.RAST.CDS.2071, Staphylococcus_aureus_ST228_18412__.RAST.CDS.2098, Staphylococcus_aureus_ST228_18412__.RAST.CDS.2089, Staphylococcus_aureus_ST228_18412__.RAST.CDS.2070, Staphylococcus_aureus_ST228_18412__.RAST.CDS.2084, Staphylococcus_aureus_ST228_18412__.RAST.CDS.2102, Staphylococcus_aureus_ST228_18412__.RAST.CDS.1331, Staphylococcus_aureus_ST228_18412__.RAST.CDS.2077, Staphylococcus_aureus_ST228_18412__.RAST.CDS.2573, Staphylococcus_aureus_ST228_18412__.RAST.CDS.1437, Staphylococcus_aureus_ST228_18412__.RAST.CDS.1137, Staphylococcus_aureus_ST228_18412__.RAST.CDS.493, Staphylococcus_aureus_ST228_18412__.RAST.CDS.494, Staphylococcus_aureus_ST228_18412__.RAST.CDS.1110, Staphylococcus_aureus_ST228_18412__.RAST.CDS.18, Staphylococcus_aureus_ST228_18412__.RAST.CDS.19, Staphylococcus_aureus_ST228_18412__.RAST.CDS.1103

Subsystem: Exchange/demand reaction